MapMan bin: RNA processing > RNA modification > tRNA methylation > TRM11-TRM112 tRNA guanosine-methyltransferase complex > component TRM11
Species: Elaeis guineensis
Database: MapMan bin assignment (PLAZA 5.0)
Identifier: 16.5.7.5.1
Parent bin: RNA processing > RNA modification > tRNA methylation > TRM11-TRM112 tRNA guanosine-methyltransferase complex

Genes assigned to this bin (1):
- p5.00_sc00045_p0071
